Organism: Fragaria vesca
Source: MapMan bin assignment (PLAZA 5.0)

Polyketide/acetate pathway (5):
FvH4_2g19500, FvH4_4g00310, FvH4_5g38000, FvH4_6g00020, FvH4_6g38591

Anthocyanidins (4):
FvH4_2g39520, FvH4_3g02980, FvH4_4g28110, FvH4_5g01170

Chalcones (4):
FvH4_4g32970, FvH4_2g28040, FvH4_7g01160, FvH4_2g28050

Flavanones (2):
FvH4_7g25890 FvH4_7g20870

Flavones (1):
FvH4_7g32980

Dihydroflavonols (2):
FvH4_1g11810, FvH4_5g14010

Flavonols (1):
FvH4_2g26440

Flavonol glycosides (20):
FvH4_4g03650, FvH4_2g02610, FvH4_5g13300, FvH4_4g03660, FvH4_4g09980, FvH4_2g05660, FvH4_3g13000, FvH4_3g09780, FvH4_7g33840, FvH4_1g04190, FvH4_2g05680, FvH4_4g29061, FvH4_2g05603, FvH4_4g29060, FvH4_2g05671, FvH4_5g22960, FvH4_2g05604, FvH4_7g23180, FvH4_2g05630, FvH4_2g05600

Aurones (6):
FvH4_3g02000, FvH4_3g04680, FvH4_3g04670, FvH4_2g09060, FvH4_6g20570, FvH4_3g04660

Isoflavonoids (10):
FvH4_4g15010, FvH4_2g19350, FvH4_5g35140, FvH4_6g22840, FvH4_4g15020, FvH4_6g14450, FvH4_3g34800, FvH4_4g15000, FvH4_6g22820, FvH4_7g16600

MapMan bin: Secondary metabolism > phenolics > flavonoid biosynthesis
Identifier: 9.2.2
Parent bin: Secondary metabolism > phenolics
Child terms with annotated genes: Secondary metabolism > phenolics > flavonoid biosynthesis > polyketide/acetate pathway (5); Secondary metabolism > phenolics > flavonoid biosynthesis > anthocyanidins (4); Secondary metabolism > phenolics > flavonoid biosynthesis > chalcones (4); Secondary metabolism > phenolics > flavonoid biosynthesis > flavanones (2); Secondary metabolism > phenolics > flavonoid biosynthesis > flavones (1); Secondary metabolism > phenolics > flavonoid biosynthesis > dihydroflavonols (2); Secondary metabolism > phenolics > flavonoid biosynthesis > flavonols (1); Secondary metabolism > phenolics > flavonoid biosynthesis > flavonol glycosides (20); Secondary metabolism > phenolics > flavonoid biosynthesis > aurones (6); Secondary metabolism > phenolics > flavonoid biosynthesis > isoflavonoids (10)
